Trehalose biosynthesis in Actinomadura pelletieri DSM 43383

Class: Glycan biosynthesis. Proteins placed by automatic annotation (unreviewed entries).

Member: trehalose-phosphatase (EC 3.1.3.12). Genes: BZB76_5741 (A0A495QH69)
  alpha,alpha-trehalose 6-phosphate + H2O = alpha,alpha-trehalose + phosphate [RHEA:23420]
Other members. Genes: BZB76_1671 (A0A495QS90)
